Target: Ccn2
Organism: Rattus norvegicus (translated from human by orthology)
Evidence: text mining, prediction, high-throughput screens or automatic expansion of pathway diagrams; not curated as such by hand
Identifier: Q9R1E9
Protein name: CCN family member 2

Text-mined or predicted regulation:
Smad7 represses transcription of Ccn2 [ExTRI, GEREDB; PMID 17657819, 19397700, 19667256, 19959709, 20222112]
Smad1 induces transcription of Ccn2 [GEREDB; PMID 18668566, 20522428]
A6IHU9 induces transcription of Ccn2 [ExTRI; PMID 23687336]
B0BMU5 induces transcription of Ccn2 [ExTRI; PMID 23687336]
B2DBE3 represses transcription of Ccn2 [ExTRI, GEREDB; PMID 18586263]
Creb1 (Cyclic AMP-responsive element-binding protein 1) induces transcription of Ccn2 [ExTRI; PMID 20053791]
Esr1 induces transcription of Ccn2 [ExTRI; PMID 21629692]
Fezf2 induces transcription of Ccn2 [ExTRI; PMID 15560785]
Fos (Protein c-Fos) induces transcription of Ccn2 [ENCODE-proximal, GEREDB; PMID 20877562]
Hnf4a induces transcription of Ccn2 [ENCODE-proximal, ExTRI, PAZAR, DoRothEA confidence D; PMID 20571031]
Klf10 induces transcription of Ccn2 [ExTRI; PMID 15950619]
Nr3c1 induces transcription of Ccn2 [GEREDB; PMID 17602195]
Nr3c2 induces transcription of Ccn2 [ExTRI; PMID 22042038]
Spz1 (Spermatogenic leucine zipper protein 1) induces transcription of Ccn2 [ExTRI; PMID 12213285]
Tgfb1i1 induces transcription of Ccn2 [ExTRI; PMID 20333347]
Zeb1 (Zinc finger E-box-binding homeobox 1) represses transcription of Ccn2 [ExTRI; PMID 21771732]
Transcription factors without a cited paper, each regulates transcription of Ccn2: A0A8I5ZMQ8, Foxp1, Gata3, Tfap2c [PAZAR, DoRothEA confidence D]; A6J8V5, A6K7B1, Ep300, Jund, Maff, Rad21, Taf7 [ENCODE-proximal]; A6JX14, Esr2, Hhex, Kmt2a [ReMap, DoRothEA confidence D]; Foxa1, Gata2 [ENCODE-proximal, PAZAR, DoRothEA confidence D]; Kdm5b [IntAct, DoRothEA confidence D]